Organism: Paenibacillus psychroresistens. Proteins placed by automatic annotation (unreviewed entries).

Sub-pathway: D-alanine from L-alanine
Step 1 of 1: alanine racemase (EC 5.1.1.1). Genes: alr (EHS13_27970, A0A6B8RRK7)
  L-alanine = D-alanine [RHEA:20249]

Pathway: D-alanine biosynthesis (amino-acid biosynthesis) in Paenibacillus psychroresistens.
